Organism: Carica papaya
Source: MapMan bin assignment (PLAZA 5.0)

Component STN1 (1):
Cpa.g.sc41.65

Component TEN1 (1):
Cpa.g.sc48.123

Component CTC1 (2):
Cpa.g.c37201, Cpa.g.sc376.1

MapMan bin: Cell cycle organisation > DNA replication > telomere replication > telomere integrity maintenance complex
Identifier: 13.2.5.2
Parent bin: Cell cycle organisation > DNA replication > telomere replication
Child terms with annotated genes: Cell cycle organisation > DNA replication > telomere replication > telomere integrity maintenance complex > component STN1 (1); Cell cycle organisation > DNA replication > telomere replication > telomere integrity maintenance complex > component TEN1 (1); Cell cycle organisation > DNA replication > telomere replication > telomere integrity maintenance complex > component CTC1 (2)
